Sulfate assimilation in Schizopora paradoxa

Class: Sulfur metabolism. Proteins placed by automatic annotation (unreviewed entries).

Member: sulfate adenylyltransferase (EC 2.7.7.4); adenylyl-sulfate kinase (EC 2.7.1.25). Genes: MET3 (SCHPADRAFT_923513, A0A0H2ST47)
  sulfate + ATP + H(+) = adenosine 5'-phosphosulfate + diphosphate [RHEA:18133]
  adenosine 5'-phosphosulfate + ATP = 3'-phosphoadenylyl sulfate + ADP + H(+) [RHEA:24152]
